One subsystem of AGORA2 Leuconostoc gelidum KCTC 3527, a genome-scale metabolic model of Leuconostoc gelidum KCTC 3527, version 2.01: 21 reactions and 26 genes.
Reactions are grouped by the subsystem they have in other AGORA2 strains.

- 5-Deoxyadenosine + H2O => 5-deoxyribose + Adenine in the cytoplasm. 5-deoxyadenosine nuclosidase, no gene assigned.
- N(2)-acetyl-L-ornithine + Carbamoyl phosphate => N-Acetyl-L-citrulline + phosphate in the cytoplasm. N-acetylornithine carbamoyltransferase (EC 2.1.3.9), encoded by EUI_RS0108475 or WP_010687749.1.
- N(2)-acetyl-L-ornithine + 2-Oxoglutarate <=> 2-acetamido-5-oxopentanoate + L-glutamate in the cytoplasm. acetylornithine transaminase (EC 2.6.1.11), encoded by 927691.3.396_7.peg.
- ATP + L-glutamate => ADP + L-Glutamate 5-phosphate in the cytoplasm. glutamate 5-kinase (EC 2.7.2.11), encoded by 927691.3.1434.peg.
- L-Glutamate 5-phosphate + H+ + NADPH <=> L-Glutamate 5-semialdehyde + NADP+ + phosphate in the cytoplasm. Glutamate-5-semialdehyde dehydrogenase, reversible (EC 1.2.1.41), encoded by 927691.3.1435.peg.
- N(2)-acetyl-L-ornithine + L-glutamate <=> N-acetyl-L-glutamate(2-) + Ornithine in the cytoplasm. ornithine transacetylase (EC 2.3.1.35), encoded by 927691.3.1177_17.peg.
- N-acetyl-L-glutamate(2-) + ATP => N-acetyl-L-gamma-glutamyl phosphate(3-) + ADP in the cytoplasm. acetylglutamate kinase (EC 2.7.2.8), encoded by 927691.3.395_19_1.peg.
- 4-Guanidinobutanamide + H2O => 4-Guanidinobutanoate + Ammonium in the cytoplasm. amidase (EC 3.5.1.4), encoded by EUI_RS0100925.
- H2O + 2-Phenylacetamide => Ammonium + phenylacetate in the cytoplasm. amidase (EC 3.5.1.4), encoded by EUI_RS0100925.
- Acetamide + H2O => Acetate + Ammonium in the cytoplasm. amidase (EC 3.5.1.4), encoded by EUI_RS0100925.
- Acrylamide + H2O => acrylate + Ammonium in the cytoplasm. amidase (EC 3.5.1.4), encoded by EUI_RS0100925.
- 2-Oxoglutarate + erythro-4-hydroxy-L-glutamate(1-) => 4-hydroxy-2-oxoglutarate(2-) + L-glutamate in the cytoplasm. L-Erythro-4-Hydroxyglutamate:2-Oxoglutarate Aminotransferase (EC 2.6.1.1), encoded by WP_010017387.1 or EUI_RS0108225 or EUI_RS0102010 or WP_010015531.1 or WP_010015707.1 or EUI_RS0109335 or WP_010687909.1.
- gamma-glutamyl-gamma-butyraldehyde + H2O + NADP+ <=> gamma-glutamyl-gamma aminobutyric acid + 2 H+ + NADPH in the cytoplasm. gamma-glutamyl-gamma aminobutyric acid dehydrogenase (EC 1.2.1.-), encoded by WP_010016060.1 or EUI_RS0103315.
- gamma-glutamyl-gamma-butyraldehyde + H2O + NAD+ <=> gamma-glutamyl-gamma aminobutyric acid + 2 H+ + NADH in the cytoplasm. Gamma-glutamyl-gamma aminobutyric acid dehydrogenase, NAD (EC 1.2.1.-), encoded by EUI_RS0103315 or WP_010016060.1.
- 5-Methylthioadenosine + H2O => 5-Methylthio-D-ribose + Adenine in the cytoplasm. methylthioadenosine nucleosidase (EC 3.2.2.16), encoded by EUI_RS0109160 and EUI_RS0109160.
- NADP+ + L-proline <=> 1-Pyrroline-5-carboxylate + 2 H+ + NADPH in the cytoplasm. L-ProlineNADP+ 5-oxidoreductase (EC 1.5.1.2), encoded by EUI_RS0104540 or WP_010016422.1.
- NAD+ + L-proline => 1-Pyrroline-5-carboxylate + 2 H+ + NADH in the cytoplasm. L-ProlineNAD+ 5-Oxidoreductase (EC 1.5.1.2, 1.5.99.8), encoded by EUI_RS0104540 or WP_010016422.1.
- Putrescine + Spermidine <=> trimethylenediaminium + Homospermidine in the cytoplasm. Spermidine:putrescine 4-aminobutyltransferase, encoded by WP_010015651.1 or WP_010016411.1 or WP_010016410.1 or EUI_RS0104495.
- 2 Putrescine <=> Homospermidine + Ammonium in the cytoplasm. Putrescine:putrescine 4-aminobutyltransferase (ammonia-forming), encoded by WP_010015651.1 or EUI_RS0104495 or WP_010016410.1 or WP_010016411.1.
- Acetyl-CoA + Spermidine => N(1)-acetylspermidinium(2+) + CoA + H+ in the cytoplasm. Spermidine acetyltransferase (EC 2.3.1.57), encoded by WP_010016079.1 or EUI_RS0103390.
- Acetyl-CoA + Spermidine => CoA + H+ + N(8)-acetylspermidinium(2+) in the cytoplasm. Spermidine acetyltransferase (N8) (EC 2.3.1.57, 2.6.1.29), encoded by WP_010016079.1 or EUI_RS0103390.

Genes: 927691.3.395_19_1.peg, EUI_RS0108475, WP_010687749.1, 927691.3.396_7.peg, EUI_RS0100925, WP_010017387.1, EUI_RS0108225, EUI_RS0102010, WP_010015531.1, WP_010015707.1, EUI_RS0109335, WP_010687909.1, 927691.3.1435.peg, WP_010016060.1, EUI_RS0103315, 927691.3.1434.peg, EUI_RS0109160, 927691.3.1177_17.peg, EUI_RS0104540, WP_010016422.1, WP_010015651.1, WP_010016411.1, WP_010016410.1, EUI_RS0104495, WP_010016079.1, EUI_RS0103390

Subsystem: Arginine and proline metabolism